# Cell wall > lignin > monolignol glycosylation and deglycosylation > coniferyl-alcohol glucosyltransferase

Organism: Arabidopsis thaliana
Source: MapMan bin assignment (Mercator4 X4, Ensembl Plants 39)

Genes assigned to this bin (3):
- UGT72E1 (UDP-glucosyl transferase 72E1)
- UGT72E2 (UDP-Glycosyltransferase superfamily protein)
- UGT72E3 (UDP-Glycosyltransferase superfamily protein)

Identifier: 21.6.3.1
Parent bin: Cell wall > lignin > monolignol glycosylation and deglycosylation
